# Butanoate metabolism - Leishmania martiniquensis
KEGG pathway lmat00650
Organism: Leishmania martiniquensis (Eukaryotes > Protists > Euglenozoa > Kinetoplasts)
Genes are placed on KEGG's reference pathway by orthology. The organism may not use every step.
Class: Metabolism > Carbohydrate metabolism

[Reactions]
  Succinate semialdehyde => Succinate. Succinate semialdehyde + NAD+ + H2O <=> Succinate + NADH + H+ (R00713, EC 1.2.1.16). Catalysed by succinate-semialdehyde dehydrogenase / glutarate-semialdehyde dehydrogenase: LSCM1_00178 (92510343).
  Succinate semialdehyde => Succinate. Succinate semialdehyde + NADP+ + H2O <=> Succinate + NADPH + H+ (R00714, EC 1.2.1.16, 1.2.1.79). Catalysed by succinate-semialdehyde dehydrogenase / glutarate-semialdehyde dehydrogenase: LSCM1_00178.
  Acetoacetate <=> Acetoacetyl-CoA. Succinyl-CoA + Acetoacetate <=> Succinate + Acetoacetyl-CoA (R00410, EC 2.8.3.5). Catalysed by 3-oxoacid CoA-transferase: LSCM1_02741 (92512828), LSCM1_03808 (92513853), LSCM1_03809 (92513854).
  Crotonoyl-CoA <=> (S)-3-Hydroxybutanoyl-CoA. (S)-3-Hydroxybutanoyl-CoA <=> Crotonoyl-CoA + H2O (R03026, EC 4.2.1.17). Catalysed by enoyl-CoA hydratase: LSCM1_04518 (92514534).
  (S)-3-Hydroxybutanoyl-CoA <=> Acetoacetyl-CoA. (S)-3-Hydroxybutanoyl-CoA + NAD+ <=> Acetoacetyl-CoA + NADH + H+ (R01975, EC 1.1.1.35). Catalysed by 3-hydroxyacyl-CoA dehydrogenase: LSCM1_00117 (92510288).
